Organism: Sterolibacterium denitrificans. Proteins placed by automatic annotation (unreviewed entries).

Sub-pathway: AMP from ADP
Step 1 of 1: adenylate kinase (EC 2.7.4.3). Genes: adk (ACY05_02615, A0A656Z945)
  AMP + ATP = 2 ADP [RHEA:12973]

Not placed at a step:
Other members. Genes: adk (SDENCHOL_21162, A0A7Z7HSY1)

Pathway: AMP biosynthesis via salvage pathway (purine metabolism) in Sterolibacterium denitrificans.
